# Styrene degradation - Tardiphaga robiniae
KEGG pathway trb00643
Organism: Tardiphaga robiniae (Prokaryotes > Bacteria > Alphaproteobacteria > Tardiphaga)
The steps and any description are KEGG's general ones. This genome's genes are matched to them by orthology.
Class: Metabolism > Xenobiotics biodegradation and metabolism

[Reactions]
* Homogentisate => 4-Maleylacetoacetate. Homogentisate + Oxygen <=> 4-Maleylacetoacetate (R02519, EC 1.13.11.5). Catalysed by homogentisate 1,2-dioxygenase: HB776_26065.
* 4-Maleylacetoacetate <=> 4-Fumarylacetoacetate (R03181, EC 5.2.1.2). Catalysed by maleylacetoacetate isomerase: maiA (HB776_25250).
* Acrylonitrile => Acrylamide. Acrylamide <=> Acrylonitrile + H2O (R05379, EC 4.2.1.84). Catalysed by nitrile hydratase subunit alpha: nthA (HB776_07675); nitrile hydratase subunit beta: nthB (HB776_07680).
* Acrylamide => Acrylic acid. Acrylic acid + Ammonia <=> Acrylamide + H2O (R05551, EC 3.5.1.4). Catalysed by amidase: HB776_01575, HB776_07445, HB776_07500, HB776_09770, HB776_17880, HB776_18095, HB776_18740, HB776_27860, HB776_28315.
* 3-Vinylcatechol => 2-Hydroxy-6-oxoocta-2,4,7-trienoate. 3-Vinylcatechol + Oxygen <=> 2-Hydroxy-6-oxoocta-2,4,7-trienoate (R05404, EC 1.13.11.2). Catalysed by catechol 2,3-dioxygenase: HB776_22600, HB776_30505.
* Phenylacetonitrile => 2-Phenylacetamide. Phenylacetonitrile + H2O <=> 2-Phenylacetamide (R07854, EC 4.2.1.84). Catalysed by nitrile hydratase subunit alpha: nthA; nitrile hydratase subunit beta: nthB.
* 2-Phenylacetamide => Phenylacetic acid. 2-Phenylacetamide + H2O <=> Phenylacetic acid + Ammonia (R02540, EC 3.5.1.4). Catalysed by amidase: HB776_01575, HB776_07445, HB776_07500, HB776_09770, HB776_17880, HB776_18095, HB776_18740, HB776_27860, HB776_28315.
* Phenylacetonitrile => Phenylacetic acid. Phenylacetonitrile + 2 H2O <=> Phenylacetic acid + Ammonia (R07855, EC 3.5.5.1). Catalysed by nitrilase: HB776_25795.

[Compounds on the reference map, across all species]
Fumarate; Acetoacetate; (S)-Lactate; Acrylic acid; Homogentisate; 2-Hydroxy-2,4-pentadienoate; Phenylacetaldehyde; Lactoyl-CoA; Propenoyl-CoA; 4-Maleylacetoacetate; 4-Fumarylacetoacetate; Acrylamide; Acrylonitrile; 2-Phenylacetamide; 3-Hydroxyphenylacetate; 2-Hydroxyphenylacetate; Styrene; Styrene-cis-2,3-dihydrodiol; 3-Vinylcatechol; Phenylacetic acid; 2-Hydroxy-6-oxoocta-2,4,7-trienoate; Phenylacetonitrile; (Z)-Phenylacetaldehyde oxime; (S)-2-Phenyloxirane

[Related pathways]
* Citrate cycle (TCA cycle); Phenylalanine metabolism; Benzoate degradation; Pyruvate metabolism; Propanoate metabolism
